2016507.3 (emmamglass/ProbioticsAndWomensHealth): Biosynthesis of type II polyketide backbone
Organism: Enemella dayhoffiae
3 reactions and 2 genes.
The model file names no subsystems; reactions are grouped by the subsystem or pathway that their identifiers have in BiGG, VMH, KEGG or MetaCyc, so a group may be only a fragment of its pathway.
Gene identifiers with a prefix, such as spun:BFF78_19360, appear to be sequence matches in KEGG and can belong to other species.

reaction | equation | compartment | EC | gene rule | PMID
R09264 | 7,9,12-Decaketide intermediate 4 + NADPH + H+ ⇌ 7,9,12-Decaketide intermediate 5 + NADP | cytosol | 1.1.1.- | spun:BFF78_19360 or msao:MYCSP_12660 | -
R09263 | 7,9,12-Decaketide intermediate 1 + NADPH + H+ ⇌ 7,9,12-Decaketide intermediate 2 + NADP | cytosol | 1.1.1.- | spun:BFF78_19360 or msao:MYCSP_12660 | -
R09262 | 7,9,12-Octaketide intermediate 1 + NADPH + H+ ⇌ 7,9,12-Octaketide intermediate 2 + NADP | cytosol | 1.1.1.- | spun:BFF78_19360 or msao:MYCSP_12660 | -

Genes: spun:BFF78_19360, msao:MYCSP_12660